Glycine, serine, alanine, and threonine metabolism in Virgibacillus massiliensis MGYG HGUT 01470
Subsystem of AGORA2 Virgibacillus massiliensis MGYG HGUT 01470, a genome-scale metabolic model of Virgibacillus massiliensis MGYG HGUT 01470, version 2.01. It holds 22 reactions and 28 genes.

1. aspartate kinase, irreversible (ASPKi)
   L-aspartate + ATP → 4-Phospho-L-aspartate + ADP  (cytosol)
   Genes: Virgibacillus_massiliensis_MGYG_HGUT_01470__.RAST.CDS.2381 or Virgibacillus_massiliensis_MGYG_HGUT_01470__.RAST.CDS.2016

2. aspartate-semialdehyde dehydrogenase (ASAD), EC 1.2.1.11
   L-Aspartate 4-semialdehyde + Nicotinamide adenine dinucleotide phosphate + hydrogenphosphate ⇌ 4-Phospho-L-aspartate + proton + Nicotinamide adenine dinucleotide phosphate - reduced  (cytosol)
   Genes: Virgibacillus_massiliensis_MGYG_HGUT_01470__.RAST.CDS.2382
   MetaNetX MNXR832

3. betaine-aldehyde dehydrogenase (BETALDHx), EC 1.2.1.8
   betaine aldehyde + Water + Nicotinamide adenine dinucleotide → glycine betaine + 2 proton + Nicotinamide adenine dinucleotide - reduced  (cytosol)
   Genes: Virgibacillus_massiliensis_MGYG_HGUT_01470__.RAST.CDS.4021
   Rhea 15308; KEGG R02565; MetaNetX MNXR96237

4. betaine-aldehyde dehydrogenase (BETALDHy), EC 1.2.1.8
   betaine aldehyde + Water + Nicotinamide adenine dinucleotide phosphate → glycine betaine + 2 proton + Nicotinamide adenine dinucleotide phosphate - reduced  (cytosol)
   Genes: Virgibacillus_massiliensis_MGYG_HGUT_01470__.RAST.CDS.4021
   Rhea 30070; KEGG R02566; MetaNetX MNXR96238

5. pro-D[c]:oxygen oxidoreductase (deaminating) (D_PROHOX), EC 1.4.3.3
   O2 + D-proline → 1-pyrroline-2-carboxylate + Hydrogen peroxide + proton  (cytosol)
   Genes: Virgibacillus_massiliensis_MGYG_HGUT_01470__.RAST.CDS.2664
   MetaNetX MNXR68756

6. glycerate dehydrogenase (GLYD), EC 1.1.1.29
   proton + 3-hydroxypyruvate + Nicotinamide adenine dinucleotide - reduced ⇌ D-glycerate + Nicotinamide adenine dinucleotide  (cytosol)
   Genes: Virgibacillus_massiliensis_MGYG_HGUT_01470__.RAST.CDS.1507 or Virgibacillus_massiliensis_MGYG_HGUT_01470__.RAST.CDS.4060
   MetaNetX MNXR2769

7. Glycerate dehydrogenase (NADP) (GLYDy), EC 1.1.1.79, 1.1.1.81
   proton + 3-hydroxypyruvate + Nicotinamide adenine dinucleotide phosphate - reduced ⇌ D-glycerate + Nicotinamide adenine dinucleotide phosphate  (cytosol)
   Genes: Virgibacillus_massiliensis_MGYG_HGUT_01470__.RAST.CDS.1507 or Virgibacillus_massiliensis_MGYG_HGUT_01470__.RAST.CDS.4060
   MetaNetX MNXR3016

8. homoserine dehydrogenase (NADH) (HSDx), EC 1.1.1.3
   L-homoserine + Nicotinamide adenine dinucleotide ⇌ L-Aspartate 4-semialdehyde + proton + Nicotinamide adenine dinucleotide - reduced  (cytosol)
   Genes: Virgibacillus_massiliensis_MGYG_HGUT_01470__.RAST.CDS.3482
   MetaNetX MNXR3044

9. homoserine dehydrogenase (NADPH) (HSDy), EC 1.1.1.3
   L-homoserine + Nicotinamide adenine dinucleotide phosphate ⇌ L-Aspartate 4-semialdehyde + proton + Nicotinamide adenine dinucleotide phosphate - reduced  (cytosol)
   Genes: Virgibacillus_massiliensis_MGYG_HGUT_01470__.RAST.CDS.3482
   MetaNetX MNXR3045

10. homoserine kinase (HSK), EC 2.7.1.39
   ATP + L-homoserine → ADP + proton + O-phosphonato-L-homoserine(2-)  (cytosol)
   Genes: Virgibacillus_massiliensis_MGYG_HGUT_01470__.RAST.CDS.3129 or Virgibacillus_massiliensis_MGYG_HGUT_01470__.RAST.CDS.3484
   Rhea 13988; KEGG R01771; MetaNetX MNXR100737

11. Threonine Synthase (THRS), EC 4.2.3.1
   Water + O-phosphonato-L-homoserine(2-) → hydrogenphosphate + L-threonine  (cytosol)
   Genes: Virgibacillus_massiliensis_MGYG_HGUT_01470__.RAST.CDS.816 or Virgibacillus_massiliensis_MGYG_HGUT_01470__.RAST.CDS.3483
   KEGG R01466; MetaNetX MNXR104846

12. L-threonine dehydrogenase (THRD), EC 1.1.1.103
   Nicotinamide adenine dinucleotide + L-threonine → L-2-amino-3-oxobutanoic acid + proton + Nicotinamide adenine dinucleotide - reduced  (cytosol)
   Genes: Virgibacillus_massiliensis_MGYG_HGUT_01470__.RAST.CDS.484
   MetaNetX MNXR69968

13. glycine C-acetyltransferase (GLYAT), EC 2.3.1.29
   Acetyl-CoA + Glycine ⇌ L-2-amino-3-oxobutanoic acid + Coenzyme A  (cytosol)
   Genes: Virgibacillus_massiliensis_MGYG_HGUT_01470__.RAST.CDS.483
   MetaNetX MNXR69171

14. L-Threonine Deaminase (THRD_L), EC 4.3.1.19
   L-threonine → 2-Oxobutanoate + Ammonium  (cytosol)
   Genes: Virgibacillus_massiliensis_MGYG_HGUT_01470__.RAST.CDS.4062 or Virgibacillus_massiliensis_MGYG_HGUT_01470__.RAST.CDS.1169 or Virgibacillus_massiliensis_MGYG_HGUT_01470__.RAST.CDS.1139
   KEGG R00996; MetaNetX MNXR104714

15. 3-Phospho-D-glycerateNAD+ 2-oxidoreductase (PGCDr), EC 1.1.1.95
   3-Phospho-D-glycerate + Nicotinamide adenine dinucleotide ⇌ 3-phosphonatooxypyruvate(3-) + proton + Nicotinamide adenine dinucleotide - reduced  (cytosol)
   Genes: Virgibacillus_massiliensis_MGYG_HGUT_01470__.RAST.CDS.262 or Virgibacillus_massiliensis_MGYG_HGUT_01470__.RAST.CDS.3151
   MetaNetX MNXR4184

16. phosphoserine phosphatase (d_Serine) (PSP_D), EC 3.1.3.3
   Water + D-O-Phosphoserine → hydrogenphosphate + D-serine  (cytosol)
   Genes: Virgibacillus_massiliensis_MGYG_HGUT_01470__.RAST.CDS.3238
   MetaNetX MNXR4485

17. Phosphoserine Phosphatase (L-Serine) (PSP_L), EC 3.1.3.3
   Water + O-Phospho-L-serine → hydrogenphosphate + L-serine  (cytosol)
   Genes: Virgibacillus_massiliensis_MGYG_HGUT_01470__.RAST.CDS.3238
   Rhea 21211; KEGG R00582; MetaNetX MNXR103260

18. Glycine Hydroxymethyltransferase, Reversible (GHMT2r), EC 2.1.2.1
   L-serine + 5,6,7,8-Tetrahydrofolate ⇌ Glycine + Water + 5,10-Methylenetetrahydrofolate  (cytosol)
   Genes: Virgibacillus_massiliensis_MGYG_HGUT_01470__.RAST.CDS.569
   Rhea 15484; KEGG R00945; MetaNetX MNXR100142

19. glycine-cleavage complex (GCCa), EC 1.4.4.2
   Glycine + proton + Lipoylprotein → S-Aminomethyldihydrolipoylprotein + Carbon dioxide  (cytosol)
   Genes: Virgibacillus_massiliensis_MGYG_HGUT_01470__.RAST.CDS.1986 or Virgibacillus_massiliensis_MGYG_HGUT_01470__.RAST.CDS.1985
   MetaNetX MNXR55549

20. glycine cleavage complex (GCCb), EC 2.1.2.10
   S-Aminomethyldihydrolipoylprotein + 5,6,7,8-Tetrahydrofolate → Dihydrolipolprotein + 5,10-Methylenetetrahydrofolate + Ammonium  (cytosol)
   Genes: Virgibacillus_massiliensis_MGYG_HGUT_01470__.RAST.CDS.1984 and Virgibacillus_massiliensis_MGYG_HGUT_01470__.RAST.CDS.1446
   MetaNetX MNXR82977

21. glycine-cleavage complex (GCCc), EC 1.8.1.4
   Dihydrolipolprotein + Nicotinamide adenine dinucleotide → proton + Lipoylprotein + Nicotinamide adenine dinucleotide - reduced  (cytosol)
   Genes: (unknown gene and Virgibacillus_massiliensis_MGYG_HGUT_01470__.RAST.CDS.1446) or (Virgibacillus_massiliensis_MGYG_HGUT_01470__.RAST.CDS.1986 and Virgibacillus_massiliensis_MGYG_HGUT_01470__.RAST.CDS.1446 and Virgibacillus_massiliensis_MGYG_HGUT_01470__.RAST.CDS.1985)
   MetaNetX MNXR2572

22. sarcosine oxidase (SARCOX), EC 1.5.3.1
   Water + O2 + Sarcosine → formaldehyde + Glycine + Hydrogen peroxide  (cytosol)
   Genes: (Virgibacillus_massiliensis_MGYG_HGUT_01470__.RAST.CDS.899 or Virgibacillus_massiliensis_MGYG_HGUT_01470__.RAST.CDS.2665) and Virgibacillus_massiliensis_MGYG_HGUT_01470__.RAST.CDS.2149
   MetaNetX MNXR4772

Genes: Virgibacillus_massiliensis_MGYG_HGUT_01470__.RAST.CDS.2382, Virgibacillus_massiliensis_MGYG_HGUT_01470__.RAST.CDS.2381, Virgibacillus_massiliensis_MGYG_HGUT_01470__.RAST.CDS.2016, Virgibacillus_massiliensis_MGYG_HGUT_01470__.RAST.CDS.4021, Virgibacillus_massiliensis_MGYG_HGUT_01470__.RAST.CDS.2664, Virgibacillus_massiliensis_MGYG_HGUT_01470__.RAST.CDS.1986, Virgibacillus_massiliensis_MGYG_HGUT_01470__.RAST.CDS.1985, Virgibacillus_massiliensis_MGYG_HGUT_01470__.RAST.CDS.1984, Virgibacillus_massiliensis_MGYG_HGUT_01470__.RAST.CDS.1446, Virgibacillus_massiliensis_MGYG_HGUT_01470__.RAST.CDS.569, Virgibacillus_massiliensis_MGYG_HGUT_01470__.RAST.CDS.483, Virgibacillus_massiliensis_MGYG_HGUT_01470__.RAST.CDS.1507, Virgibacillus_massiliensis_MGYG_HGUT_01470__.RAST.CDS.4060, Virgibacillus_massiliensis_MGYG_HGUT_01470__.RAST.CDS.3482, Virgibacillus_massiliensis_MGYG_HGUT_01470__.RAST.CDS.3129, Virgibacillus_massiliensis_MGYG_HGUT_01470__.RAST.CDS.3484, Virgibacillus_massiliensis_MGYG_HGUT_01470__.RAST.CDS.262, Virgibacillus_massiliensis_MGYG_HGUT_01470__.RAST.CDS.3151, Virgibacillus_massiliensis_MGYG_HGUT_01470__.RAST.CDS.3238, Virgibacillus_massiliensis_MGYG_HGUT_01470__.RAST.CDS.899, Virgibacillus_massiliensis_MGYG_HGUT_01470__.RAST.CDS.2665, Virgibacillus_massiliensis_MGYG_HGUT_01470__.RAST.CDS.2149, Virgibacillus_massiliensis_MGYG_HGUT_01470__.RAST.CDS.484, Virgibacillus_massiliensis_MGYG_HGUT_01470__.RAST.CDS.4062, Virgibacillus_massiliensis_MGYG_HGUT_01470__.RAST.CDS.1169, Virgibacillus_massiliensis_MGYG_HGUT_01470__.RAST.CDS.1139, Virgibacillus_massiliensis_MGYG_HGUT_01470__.RAST.CDS.816, Virgibacillus_massiliensis_MGYG_HGUT_01470__.RAST.CDS.3483